beta-Lactam resistance - Streptococcus dysgalactiae subsp. equisimilis RE378
KEGG pathway sda01501
Organism: Streptococcus dysgalactiae subsp. equisimilis RE378 (Prokaryotes > Bacteria > Bacilli > Streptococcus)
Projected from a reference pathway through KEGG orthologs, so not all of it need apply to this organism.
Class: Human Diseases > Drug resistance: antimicrobial

Interactions and regulation (reference wiring, genes placed by orthology):
* Key: -> activation, -| inhibition, => induced expression, =| repressed expression, --- binding, -+- dissociation, ..> indirect effect, -/- lost interaction, ... state change.
* GGS_0009 [ampC] -| beta-Lactam antibiotics
* beta-Lactam antibiotics -| pbp1A; pbp1b; pbp2; ftsI
* beta-Lactam antibiotics -> oppA group (oppA, oppB, oppC, oppD, oppF) (indirect effect)
* oppA group -> GGS_1272 [nagZ] (indirect effect)

Genes:
* GGS_1272: glycosyl hydrolase, family 3 [K01207; EC 3.2.1.52]
* GGS_0009: beta-lactamase [K01467; EC 3.5.2.6]
* oppA (GGS_0342): oligopeptide-binding protein [K15580]
* oppA (GGS_1755): oligopeptide-binding protein precursor [K15580]
* oppB (GGS_0343): oligopeptide transport system permease protein [K15581]
* oppB (GGS_1754): oligopeptide transport system permease protein [K15581]
* oppC (GGS_0344): oligopeptide transport system permease protein [K15582]
* oppC (GGS_1753): oligopeptide transport system permease protein [K15582]
* oppD (GGS_0345): oligopeptide transport ATP-binding protein [K15583]
* oppD (GGS_1752): oligopeptide transport ATP-binding protein [K15583]
* oppF (GGS_0346): oligopeptide permease [K10823]
* oppF (GGS_1751): oligopeptide transport ATP-binding protein [K10823]
* pbp1A (GGS_1544): multimodular transpeptidase-transglycosylase [K05366; EC 2.4.99.28, 3.4.16.4]
* pbp1b (GGS_0121): multimodular transpeptidase-transglycosylase [K03693]
* pbp2 (GGS_1871): putative penicillin-binding protein 2a [K12555; EC 2.4.99.28, 3.4.16.4]
* ftsI (GGS_1336): cell division protein [K00687]
* ftsI (GGS_1555): division specific D,D-transpeptidase [K12556]
